MapMan bin: Solute transport > carrier-mediated transport > MFS superfamily > SP family > monosaccharide transporter (STP)
Species: Zoysia japonica ssp. nagirizaki
Database: MapMan bin assignment (PLAZA 5.0)
Identifier: 24.2.2.1.6
Parent bin: Solute transport > carrier-mediated transport > MFS superfamily > SP family

Genes assigned to this bin (26):
Zjn_sc00247.1.g00040.1.sm.mk, Zjn_sc00104.1.g00130.1.am.mk, Zjn_sc00067.1.g02810.1.am.mkhc, Zjn_sc00107.1.g01620.1.sm.mkhc, Zjn_sc00017.1.g02570.1.am.mk, Zjn_sc00008.1.g11210.1.sm.mkhc, Zjn_sc00006.1.g01770.1.am.mk, Zjn_sc00053.1.g02340.1.sm.mk, Zjn_sc00039.1.g03250.1.sm.mkhc, Zjn_sc00020.1.g00390.1.am.mk, Zjn_sc00006.1.g01730.1.am.mk, Zjn_sc00112.1.g00060.1.am.mk, Zjn_sc00058.1.g01150.1.am.mk, Zjn_sc00037.1.g04180.1.am.mk, Zjn_sc00001.1.g06890.1.sm.mkhc, Zjn_sc00045.1.g03670.1.sm.mk, Zjn_sc00080.1.g00470.1.am.mk, Zjn_sc00160.1.g00130.1.am.mkhc, Zjn_sc04102.1.g00010.1.sm.mkhc, Zjn_sc00003.1.g15380.1.am.mk, Zjn_sc00063.1.g00890.1.sm.mk, Zjn_sc00057.1.g01880.1.am.mk, Zjn_sc00006.1.g01760.1.sm.mk, Zjn_sc00050.1.g03420.1.am.mkhc, Zjn_sc00036.1.g04330.1.sm.mk,
Zjn_sc00058.1.g01140.1.am.mk
